Organism: Homo sapiens
Evidence: text mining, prediction, high-throughput screens or automatic expansion of pathway diagrams; not curated as such by hand

Text-mined or predicted regulation:
Transcription factors without a cited paper, each regulates transcription of [this gene product]: ASCL1, ATF2, BACH2, BCL11A, BCL6, BHLHE22, BHLHE40, CREM, EBF1, ELF1, HMGN3, IRF4, KLF5, KLF9, MAF, MAX, MEF2A, MEF2C, MNT, MYB, MYC, MYOD1, NFATC1, NFIC, NFKB2, PAX5, PBX3, POU2F2, PROX1, RBPJ, RELA, RELB, RUNX3, SMAD5, SNAI2, SOX11, STAT3, STAT5A, TBX21, TCF12, TCF7, TERF1, YY1, ZBED1, ZEB1, ZNF207, ZNF639 [ReMap, DoRothEA confidence D]; BACH1 [HOCOMOCO, ReMap, DoRothEA confidence C]; BATF, NFKB1, SPIB, TCF3, VDR [ARACNe-GTEx, ReMap, DoRothEA confidence C]; CTCF, E2F1, E2F4, ESR1, ETS1, FOXA1, GATA2, GATA3, HNF4A, RUNX1, TFAP2C, TP53, ZNF263 [PAZAR, DoRothEA confidence D]; EGR1 [PAZAR, ReMap, DoRothEA confidence B]; JUNB [JASPAR, ReMap, DoRothEA confidence C]; SPI1 [ARACNe-GTEx, PAZAR, DoRothEA confidence D]; STAT1 [ARACNe-GTEx, PAZAR, ReMap, DoRothEA confidence B]

Target: VOPP1
Identifier: Q96AW1
Protein name: WW domain binding protein VOPP1